EMBL GEMs Bacillus coagulans DSM 1 ATCC 7050: Glycolysis
Organism: Bacillus coagulans DSM 1 ATCC 7050
3 reactions and 2 genes.
The model file names no subsystems; reactions are grouped by the subsystem or pathway that their identifiers have in BiGG, VMH, KEGG or MetaCyc, so a group may be only a fragment of its pathway.

reaction | equation | compartment | EC | gene rule | PMID
Dehydrogluconokinase | ATP + 2 H+ + 2-Dehydro-D-gluconate => ADP + 6-Phospho-2-dehydro-D-gluconate | cytosol | 2.7.1.13 | BF29_RS06655 [WP_029142150_1] | -
Phosphogluconate 2 dehydrogenase | NADPH + 6-Phospho-2-dehydro-D-gluconate <=> 6-Phospho-D-gluconate + 2 H+ + NADP+ | cytosol | 1.1.1.43 | BF29_RS12920 [WP_029142245_1] | -
GADktpp | FAD [cytosol] + D-Gluconate [periplasm] <=> FADH2 [cytosol] + 2-Dehydro-D-gluconate [periplasm] | several | 1.1.99.3 | - | -